One subsystem of EMBL GEMs Aeromonas molluscorum 848, a genome-scale metabolic model of Aeromonas molluscorum 848: 3 reactions and 3 genes.
The model file names no subsystems; reactions are grouped by the subsystem or pathway that their identifiers have in BiGG, VMH, KEGG or MetaCyc, so a group may be only a fragment of its pathway.

- Crotonoyl-CoA + H+ + NADH -> Butanoyl-CoA + NAD+ in the cytosol. Acyl-CoA dehydrogenase (butanoyl-CoA) (EC 1.3.99.2), encoded by WP_005908043.1.
- H+ + Trans-Hex-2-enoyl-CoA + NADH -> Hexanoyl-CoA (n-C6:0CoA) + NAD+ in the cytosol. Acyl-CoA dehydrogenase (hexanoyl-CoA) (EC 1.3.1.44), encoded by WP_005893853.1 or WP_005908043.1.
- ATP + CoA + Tetradecanoate (n-C14:0) -> AMP + Diphosphate + Tetradecanoyl-CoA (n-C14:0CoA) in the cytosol. Fatty acid  CoA ligase  tetradecanoate, encoded by WP_005902221.1.

Genes: WP_005908043.1, WP_005893853.1, WP_005902221.1

Subsystem: Fatty Acid Degradation